# RNA processing > spliceosome-mediated pre-mRNA splicing > MAC/NTC spliceosome-associated complex > core components > component *(SYF1/MAC9)

Organism: Solanum tuberosum
Source: MapMan bin assignment (Mercator4 v7, UniTato)

Genes assigned to this bin (1):
- Soltu.DM.01G027700

Identifier: 15.1.5.1.9
Parent bin: RNA processing > spliceosome-mediated pre-mRNA splicing > MAC/NTC spliceosome-associated complex > core components
